D-serine metabolism

Organism: Brassica rapa FPsc
Source: Brapa_fpscCyc enzyme list, placed on PMN pathways by enzyme name (computationally predicted pathway/genome database)

Identifier: PWY-6196
Synonyms: serine racemization; D serine biosynthesis
Pathway class: D-Amino Acid Degradation; Other Amino Acid Biosynthesis
Sub-pathways: D-serine degradation
Linked pathways: L-serine -> L-serine biosynthesis I
Evidence in the reference record: experimental
References: PMID 19249065

Summary (from the reference record of this pathway):
D-Amino acids are synthesized by amino acid racemases that catalyze the racemization of L- and D-amino acids, and a number of the enzymes such as alanine, aspartate, glutamate, serine, and phenylalanine racemase have been isolated and their genes cloned from microorganisms. Serine racemase is a unique enzyme discovered in eukaryotes, which requires pyridoxal 5-phosphate (PLP) as a coenzyme [PMID 19249065]. In plants, a number of D-amino acids such as D-alanine, D-aspartate, and D-glutamate were detected in pea seedlings barley grain, blossoms of hops and tobacco leaves.

Reactions in order:
1. L-serine <=> D-serine (EC 5.1.1.10, 5.1.1.18; 5.1.1.18-RXN)
   enzyme: serine racemase, encoded by Brara.B02691
[D-serine degradation]
2. D-serine => 2-aminoprop-2-enoate + H2O (RXN-15581)
   enzyme: D-serine ammonia-lyase (pyruvate-forming), encoded by Brara.B02691
3. 2-aminoprop-2-enoate => 2-iminopropanoate (RXN-15124; spontaneous)
4. 2-iminopropanoate + H2O => pyruvate + ammonium (EC 3.5.99.10; RXN-15127; spontaneous)
   enzyme: 2-iminopropanoate deaminase, encoded by Brara.C03789, Brara.E02166, Brara.A02824

Genes (4): Brara.B02691, Brara.C03789, Brara.E02166, Brara.A02824
